Urea degradation in Paraburkholderia fynbosensis

Class: Nitrogen metabolism. Proteins placed by automatic annotation (unreviewed entries).

Sub-pathway: CO(2) and NH(3) from urea (urease route)
Step 1 of 1: urease (EC 3.5.1.5). Genes: ureB1 (LMG27177_01355, A0A6J5FLD1), ureC (LMG27177_01356, A0A6J5FPR0), ureA (LMG27177_01354, A0A6J5FQP3)
  urea + 2 H2O + H(+) = hydrogencarbonate + 2 NH4(+) [RHEA:20557]
